1578165.6 (emmamglass/ProbioticsAndWomensHealth): Tetracycline biosynthesis
Organism: Mycobacteroides saopaulense
4 reactions and 4 genes.
The model file names no subsystems; reactions are grouped by the subsystem or pathway that their identifiers have in BiGG, VMH, KEGG or MetaCyc, so a group may be only a fragment of its pathway.
Identifiers like sbh:SBI_06856 are KEGG genes, often of other species, which seem to stand in for this genome's matching genes.

reaction | equation | compartment | EC | gene rule | PMID
rxn14053_c: 6-methylpretetramide,NADPH:oxygen oxidoreductase (4-hydroxylating) | 6-Methylpretetramide + NADPH + O2 + H+ => 4-Hydroxy-6-methylpretetramide + H2O + NADP | cytosol | 1.14.-.-, 1.14.13.232 | sbh:SBI_06856 or kau:B6264_18485 | -
rxn07132_c: rxn07132 | 18-Carbamoyl-3,5,7,9,11,13,15,17-octaoxo-octadecanoyl-[acp] + NADH + H+ <=> 18-Carbamoyl-9-hydroxy-3,5,7,11,13,15,17-octaoxo-octadecanoyl-[acp] + NAD | cytosol | 1.1.1.- | msao:MYCSP_12660 | -
rxn16055_c: anhydrochlortetracycline,NADPH:oxygen oxidoreductase (6-hydroxylating) | Anhydro-7-chlorotetracycline + NADPH + O2 + H+ => 5a,11a-Dehydro-7-chlorotetracycline + H2O + NADP | cytosol | 1.14.13.38 | ag:AAZ78342 | -
rxn02851_c: anhydrotetracycline,NADPH:oxygen oxidoreductase (6-hydroxylating) | Anhydrotetracycline + NADPH + O2 + H+ => 12-Dehydrotetracycline + H2O + NADP | cytosol | 1.14.13.38 | ag:AAZ78342 | -

Genes: sbh:SBI_06856, kau:B6264_18485, msao:MYCSP_12660, ag:AAZ78342